DTTP biosynthesis in Neptunomonas qingdaonensis

Class: Pyrimidine metabolism. Proteins placed by automatic annotation (unreviewed entries).

Member: thymidylate synthase (EC 2.1.1.45). Genes: thyA (SAMN05216175_11856, A0A1I2VUR1)
  dUMP + (6R)-5,10-methylene-5,6,7,8-tetrahydrofolate = 7,8-dihydrofolate + dTMP [RHEA:12104]
